Organism: Mycolicibacterium moriokaense. Proteins placed by automatic annotation (unreviewed entries).

Member: glycine hydroxymethyltransferase (EC 2.1.2.1). Genes: glyA (C8E89_10793, A0A318HH90)
  (6R)-5,10-methylene-5,6,7,8-tetrahydrofolate + glycine + H2O = (6S)-5,6,7,8-tetrahydrofolate + L-serine [RHEA:15481]
Member: methylenetetrahydrofolate reductase (NADH) (EC 1.5.1.54); methylenetetrahydrofolate reductase [NAD(P)H] (EC 1.5.1.20). Genes: C8E89_13936 (A0A318H796), C8E89_13510 (A0A318HEL5)
  (6S)-5-methyl-5,6,7,8-tetrahydrofolate + NAD(+) = (6R)-5,10-methylene-5,6,7,8-tetrahydrofolate + NADH + H(+) [RHEA:19821]
Member: methylenetetrahydrofolate dehydrogenase (NADP(+)) (EC 1.5.1.5); methenyltetrahydrofolate cyclohydrolase (EC 3.5.4.9). Genes: folD (C8E89_13741, A0A318H6U6), folD (C8E89_13512, A0A318H7M8)
  (6R)-5,10-methylene-5,6,7,8-tetrahydrofolate + NADP(+) = (6R)-5,10-methenyltetrahydrofolate + NADPH [RHEA:22812]
  (6R)-5,10-methenyltetrahydrofolate + H2O = (6R)-10-formyltetrahydrofolate + H(+) [RHEA:23700]
Member: methenyltetrahydrofolate cyclohydrolase (EC 3.5.4.9); methylenetetrahydrofolate dehydrogenase (NADP(+)) (EC 1.5.1.5). Genes: folD (C8E89_13516, A0A318H7D0)
  (6R)-5,10-methenyltetrahydrofolate + H2O = (6R)-10-formyltetrahydrofolate + H(+) [RHEA:23700]
  (6R)-5,10-methylene-5,6,7,8-tetrahydrofolate + NADP(+) = (6R)-5,10-methenyltetrahydrofolate + NADPH [RHEA:22812]
Other members. Genes: C8E89_1345 (A0A318H7R6)

Pathway: tetrahydrofolate interconversion (one-carbon metabolism) in Mycolicibacterium moriokaense.
